L-serine biosynthesis in Parafrankia colletiae

Class: Amino-acid biosynthesis. Proteins placed by automatic annotation (unreviewed entries).

Sub-pathway: L-serine from 3-phospho-D-glycerate
Step 1 of 3: phosphoglycerate dehydrogenase (EC 1.1.1.95); 2-oxoglutarate reductase (EC 1.1.1.399). Genes: CC117_09950 (A0A1S1RGQ2)
  (2R)-3-phosphoglycerate + NAD(+) = 3-phosphooxypyruvate + NADH + H(+) [RHEA:12641]
  (R)-2-hydroxyglutarate + NAD(+) = 2-oxoglutarate + NADH + H(+) [RHEA:49612]
Step 2 of 3: phosphoserine transaminase (EC 2.6.1.52). Genes: serC (CC117_15770, A0A1S1QXP5)
  O-phospho-L-serine + 2-oxoglutarate = 3-phosphooxypyruvate + L-glutamate [RHEA:14329]
  4-(phosphooxy)-L-threonine + 2-oxoglutarate = (R)-3-hydroxy-2-oxo-4-phosphooxybutanoate + L-glutamate [RHEA:16573]
